Gut microbiome atlas model msp_0820: Purine metabolism
Organism: unclassified Lachnoclostridium (metagenomic species pangenome msp_0820)
64 reactions.
The model file names no subsystems; reactions are grouped by the subsystem or pathway that their identifiers have in BiGG, VMH, KEGG or MetaCyc, so a group may be only a fragment of its pathway.

1. ATP phosphohydrolase (protein-secreting), EC 3.6.1.3, 3.6.1.5, 3.6.1.8, 3.6.1.15, 3.6.3.1, 3.6.3.2, 3.6.3.3, 3.6.3.4, 3.6.3.5, 3.6.3.6, 3.6.3.7, 3.6.3.8, 3.6.3.9, 3.6.3.10, 3.6.3.11, 3.6.3.12, 3.6.3.14, 3.6.3.15, 3.6.3.16, 3.6.3.17, 3.6.3.18, 3.6.3.19, 3.6.3.20, 3.6.3.21, 3.6.3.22, 3.6.3.23, 3.6.3.24, 3.6.3.25, 3.6.3.26, 3.6.3.27, 3.6.3.28, 3.6.3.29, 3.6.3.30, 3.6.3.31, 3.6.3.32, 3.6.3.33, 3.6.3.34, 3.6.3.35, 3.6.3.36, 3.6.3.37, 3.6.3.38, 3.6.3.39, 3.6.3.40, 3.6.3.41, 3.6.3.42, 3.6.3.43, 3.6.3.44, 3.6.3.46, 3.6.3.47, 3.6.3.48, 3.6.3.49, 3.6.3.50, 3.6.3.51, 3.6.3.52, 3.6.3.53, 3.6.4.1, 3.6.4.2, 3.6.4.3, 3.6.4.4, 3.6.4.5, 3.6.4.6, 3.6.4.7, 3.6.4.8, 3.6.4.9, 3.6.4.10, 3.6.4.11, 3.6.1.-
   H2O + ATP -> ADP + Phosphate + H+  (cytosol)

2. ATP pyrophosphate-lyase (cyclizing), EC 4.6.1.1
   ATP -> PPi + cAMP  (cytosol)

3. ATP:AMP phosphotransferase, EC 2.7.4.3
   ATP + AMP <-> 2 ADP  (cytosol)

4. ATP:carbamate phosphotransferase, EC 2.7.2.2
   ATP + CO2 + NH3 <-> ADP + H+ + Carbamoylphosphate  (cytosol)

5. AMP phosphoribohydrolase, EC 3.2.2.4
   H2O + AMP <-> ribose-5-phosphate + Adenine  (cytosol)

6. AMP:pyrophosphate phosphoribosyltransferase, EC 2.4.2.7, 2.4.2.8
   PRPP + Adenine -> PPi + AMP  (cytosol)

7. Adenosine ribohydrolase, EC 3.2.2.1, 3.2.2.7, 3.2.2.8
   H2O + Adenosine <-> D-Ribose + Adenine  (cytosol)

8. Guanosine ribohydrolase, EC 3.2.2.1, 3.2.2.8
   H2O + Guanosine <-> D-Ribose + Guanine  (cytosol)

9. Inosine ribohydrolase, EC 3.2.2.1, 3.2.2.2, 3.2.2.8
   H2O + Inosine <-> D-Ribose + HYXN  (cytosol)

10. Xanthosine ribohydrolase, EC 3.2.2.1, 3.2.2.8
   H2O + Xanthosine <-> D-Ribose + XAN  (cytosol)

11. Xanthine:NAD+ oxidoreductase, EC 1.17.1.4, 1.1.1.204
   H2O + NAD + HYXN <-> NADH + H+ + XAN  (cytosol)

12. xanthine:NAD+ oxidoreductase, EC 1.17.1.4, 1.1.1.204
   H2O + NAD + XAN -> NADH + H+ + Urate  (cytosol)

13. XMP:pyrophosphate phosphoribosyltransferase, EC 2.4.2.22, 2.4.2.8
   PRPP + XAN -> PPi + XMP  (cytosol)

14. IMP:NAD+ oxidoreductase, EC 1.1.1.205
   H2O + NAD + IMP <-> NADH + H+ + XMP  (cytosol)

15. Xanthosine-5'-phosphate:ammonia ligase (AMP-forming), EC 6.3.4.1, 6.3.5.2
   ATP + NH3 + XMP <-> PPi + AMP + H+ + GMP  (cytosol)

16. ATP:(d)GMP phosphotransferase, EC 2.7.4.8
   ATP + GMP <-> ADP + GDP  (cytosol)

17. Guanosine 5'-monophosphate phosphohydrolase, EC 3.1.3.5, 3.1.3.5
   H2O + GMP -> Phosphate + H+ + Guanosine  (cytosol)

18. guanosine:orthophosphate ribosyltransferase, EC 2.4.2.1, 2.4.2.15
   Phosphate + H+ + Guanosine <-> Guanine + Ribose 1-phosphate  (cytosol)

19. GMP:pyrophosphate phosphoribosyltransferase, EC 2.4.2.7, 2.4.2.8, 2.4.2.22
   PRPP + Guanine -> PPi + GMP  (cytosol)

20. Guanine aminohydrolase, EC 3.5.4.3
   H2O + H+ + Guanine -> NH3 + XAN  (cytosol)

21. Xanthosine:orthophosphate ribosyltransferase, EC 2.4.2.1
   Phosphate + H+ + Xanthosine <-> XAN + Ribose 1-phosphate  (cytosol)

22. Adenosine:orthophosphate ribosyltransferase, EC 2.4.2.1
   Phosphate + H+ + Adenosine <-> Adenine + Ribose 1-phosphate  (cytosol)

23. Deoxyadenosine:orthophosphate ribosyltransferase, EC 2.4.2.1, 2.4.2.4
   Phosphate + H+ + Deoxyadenosine <-> Adenine + deoxyribose-1-phosphate  (cytosol)

24. Deoxyguanosine:orthophosphate ribosyltransferase, EC 2.4.2.1, 2.4.2.4
   Phosphate + H+ + Deoxyguanosine <-> Guanine + deoxyribose-1-phosphate  (cytosol)

25. Deoxyinosine:orthophosphate ribosyltransferase, EC 2.4.2.1, 2.4.2.4
   Phosphate + H+ + Deoxyinosine <-> HYXN + deoxyribose-1-phosphate  (cytosol)

26. IMP:pyrophosphate phosphoribosyltransferase, EC 2.4.2.8
   PRPP + HYXN -> PPi + IMP  (cytosol)

27. Inosine 5'-monophosphate phosphohydrolase, EC 3.1.3.5, 3.1.3.5
   H2O + IMP -> Phosphate + H+ + Inosine  (cytosol)

28. inosine:orthophosphate ribosyltransferase, EC 2.4.2.1, 2.4.2.15
   Phosphate + H+ + Inosine <-> HYXN + Ribose 1-phosphate  (cytosol)

29. IMP 1,2-hydrolase (decyclizing), EC 3.5.4.10
   H2O + IMP <-> FAICAR  (cytosol)

30. IMP:L-aspartate ligase (GDP-forming), EC 6.3.4.4
   GTP + L-Aspartate + IMP <-> Phosphate + GDP + 2 H+ + Adenylosuccinate  (cytosol)

31. N6-(1,2-Dicarboxyethyl)AMP AMP-lyase, EC 4.3.2.2
   Adenylosuccinate <-> AMP + Fumarate  (cytosol)

32. 1-(5'-Phosphoribosyl)-5-amino-4-(N-succinocarboxamide)-imidazole, EC 4.3.2.2
   SAICAR <-> Fumarate + AICAR  (cytosol)

33. 10-Formyltetrahydrofolate:5'-phosphoribosyl-5-amino-4-, EC 2.1.2.3
   10-Formyltetrahydrofolate + AICAR -> Tetrahydrofolate + FAICAR  (cytosol)

34. Xanthosine-5'-phosphate:L-glutamine amido-ligase (AMP-forming), EC 6.3.5.2
   H2O + ATP + L-Glutamine + XMP -> PPi + AMP + L-Glutamate + H+ + GMP  (cytosol)

35. Xanthosine 5'-phosphate phosphohydrolase, EC 3.1.3.5, 3.1.3.5
   H2O + XMP -> Phosphate + H+ + Xanthosine  (cytosol)

36. Adenosine 5'-monophosphate phosphohydrolase, EC 3.1.3.5, 3.1.3.5
   H2O + AMP -> Phosphate + H+ + Adenosine  (cytosol)

37. P1,P4-Bis(5'-adenosyl) tetraphosphate nucleotidohydrolase, EC 3.6.1.17
   H2O + AppppA -> ATP + AMP  (cytosol)

38. Guanosine 5'-triphosphate pyrophosphohydrolase, EC 3.6.1.8, 3.6.1.19
   H2O + GTP -> PPi + GMP  (cytosol)

39. ATP:GTP 3'-pyrophosphotransferase, EC 2.7.6.5
   ATP + GTP -> AMP + Guanosine 5'-triphosphate,3'-diphosphate  (cytosol)

40. Guanosine 3'-diphosphate 5'-triphosphate 5'-phosphohydrolase, EC 3.6.1.11, 3.6.1.40
   H2O + Guanosine 5'-triphosphate,3'-diphosphate -> Phosphate + H+ + Guanosine 3',5'-bis(diphosphate)  (cytosol)

41. Guanosine-3',5'-bis(diphosphate) 3'-pyrophosphohydrolase, EC 3.1.7.2
   H2O + Guanosine 3',5'-bis(diphosphate) -> PPi + GDP  (cytosol)

42. GTP:pyruvate O2-phosphotransferase, EC 2.7.1.40
   GDP + Phosphoenolpyruvate -> Pyruvate + GTP  (cytosol)

43. GTP pyrophosphate-lyase (cyclizing), EC 4.6.1.1, 4.6.1.2
   GTP -> PPi + cGMP  (cytosol)

44. Inosine 5'-triphosphate pyrophosphohydrolase, EC 3.6.1.8, 3.6.1.19
   H2O + ITP -> PPi + IMP  (cytosol)

45. ADPribose ribophosphohydrolase, EC 3.6.1.13
   H2O + ADPribose -> AMP + ribose-5-phosphate  (cytosol)

46. 5-Phosphoribosylamine:pyrophosphate phosphoribosyltransferase, EC 2.4.2.14
   H2O + L-Glutamine + PRPP -> PPi + L-Glutamate + 5-Phosphoribosylamine  (cytosol)

47. 5-Phospho-D-ribosylamine:glycine ligase (ADP-forming), EC 6.3.4.13
   ATP + Glycine + 5-Phosphoribosylamine -> ADP + Phosphate + H+ + GAR  (cytosol)

48. 10-Formyltetrahydrofolate:5'-phosphoribosylglycinamide, EC 2.1.2.2
   10-Formyltetrahydrofolate + GAR -> H+ + Tetrahydrofolate + N-Formyl-GAR  (cytosol)

49. 5'-Phosphoribosylformylglycinamide:L-glutamine amido-ligase, EC 6.3.5.3
   H2O + ATP + L-Glutamine + N-Formyl-GAR -> ADP + Phosphate + L-Glutamate + H+ + 5'-Phosphoribosylformylglycinamidine  (cytosol)

50. 2-(Formamido)-N1-(5-phosphoribosyl)acetamidine cyclo-ligase, EC 6.3.3.1
   ATP + 5'-Phosphoribosylformylglycinamidine <-> ADP + Phosphate + H+ + AIR  (cytosol)

51. P1,P4-Bis(5'-nucleosyl)-tetraphosphate nucleotidohydrolase, EC 3.6.1.17
   H2O + GppppG -> GTP + GMP  (cytosol)

52. P1,P4-Bis(5'-nucleosyl)-tetraphosphate nucleotidohydrolase, EC 3.6.1.17
   H2O + XppppX -> XMP + XTP  (cytosol)

53. XTP pyrophosphohydrolase, EC 3.6.1.19
   H2O + XTP -> PPi + XMP  (cytosol)

54. 2'-Deoxyinosine-5'-triphosphate pyrophosphohydrolase, EC 3.6.1.19
   H2O + dITP -> PPi + dIMP  (cytosol)

55. 1-(5'-Phosphoribosyl)-5-amino-4-imidazolecarboxamide:pyrophosphate, EC 2.4.2.7
   PRPP + 5-Amino-4-imidazolecarboxyamide -> PPi + AICAR  (cytosol)

56. 1-(5-Phosphoribosyl)-5-amino-4-carboxyimidazole:L-aspartate ligase, EC 6.3.2.6
   ATP + L-Aspartate + 5'-Phosphoribosyl-4-carboxy-5-aminoimidazole -> ADP + Phosphate + 2 H+ + SAICAR  (cytosol)

57. 5-Hydroxyisourate amidohydrolase, EC 3.5.2.17
   H2O + 5-Hydroxyisourate -> H+ + 5-Hydroxy-2-oxo-4-ureido-2,5-dihydro-1H-imidazole-5-carboxylate  (cytosol)

58. 5-carboxyamino-1-(5-phospho-D-ribosyl)imidazole carboxymutase, EC 5.4.99.18
   5'-Phosphoribosyl-4-carboxy-5-aminoimidazole -> H+ + 5-phosphoribosyl-5-carboxyaminoimidazole  (cytosol)

59. Ribonucleotide reductase: GTP, EC 1.17.4.2
   GTP + trdrd -> H2O + dGTP + trdox  (cytosol)

60. 2'-Deoxyguanosine 5'-triphosphate pyrophosphohydrolase, EC 3.6.1.19
   H2O + dGTP -> PPi + dGMP  (cytosol)

61. 2'-Deoxyguanosine 5'-monophosphate phosphohydrolase, EC 3.1.3.5, 3.1.3.5
   H2O + dGMP -> Phosphate + H+ + Deoxyguanosine  (cytosol)

62. dGTP triphosphohydrolase, EC 3.1.5.1
   H+ + Deoxyguanosine + Triphosphate -> H2O + dGTP  (cytosol)

63. ATP:(d)GMP phosphotransferase, EC 2.7.4.12, 2.7.4.8
   ATP + dGMP <-> ADP + dGDP  (cytosol)

64. dATP:pyruvate O2-phosphotransferase, EC 2.7.1.40
   Phosphoenolpyruvate + dGDP -> Pyruvate + dGTP  (cytosol)